Pentose phosphate pathway in Pseudolactococcus plantarum

Class: Carbohydrate degradation. Proteins placed by automatic annotation (unreviewed entries).

Sub-pathway: D-ribose 5-phosphate from D-ribulose 5-phosphate (non-oxidative stage)
Step 1 of 1: ribose-5-phosphate isomerase (EC 5.3.1.6). Genes: rpiA (RU87_GL001435, A0A2A5S0J6)
  aldehydo-D-ribose 5-phosphate = D-ribulose 5-phosphate [RHEA:14657]

Sub-pathway: D-ribulose 5-phosphate from D-glucose 6-phosphate (oxidative stage)
Step 1 of 3: glucose-6-phosphate dehydrogenase (NADP(+)) (EC 1.1.1.49); glucose-6-phosphate dehydrogenase [NAD(P)(+)] (EC 1.1.1.363). Genes: zwf (RU87_GL000624, A0A2A5S366)
  D-glucose 6-phosphate + NADP(+) = 6-phospho-D-glucono-1,5-lactone + NADPH + H(+) [RHEA:15841]
Step 3 of 3: phosphogluconate dehydrogenase (NADP(+)-dependent, decarboxylating) (EC 1.1.1.44). Genes: RU87_GL001458 (A0A2A5S0Q9)
  6-phospho-D-gluconate + NADP(+) = D-ribulose 5-phosphate + CO2 + NADPH [RHEA:10116]
